Organism: Elaeis guineensis
Source: MapMan bin assignment (PLAZA 5.0)

Genes assigned to this bin (2):
- p5.00_sc00015_p0062
- p5.00_sc00003_p0334

MapMan bin: Protein homeostasis > ubiquitin-proteasome system > 26S proteasome > 19S regulatory particle > ATPase components > regulatory component RPT3
Identifier: 19.2.5.2.1.3
Parent bin: Protein homeostasis > ubiquitin-proteasome system > 26S proteasome > 19S regulatory particle > ATPase components
